Organism: Homo sapiens

Components:
SUPT5H (Transcription elongation factor SPT5, UniProt O00267)
TULP2 (Tubby-related protein 2, UniProt O00295)
PCF11 (Pre-mRNA cleavage complex 2 protein Pcf11, UniProt O94913)
NFIC (Nuclear factor 1 C-type, UniProt P08651)
MYZAP (Myocardial zonula adherens protein, UniProt P0CAP1)
POLR2G (DNA-directed RNA polymerase II subunit RPB7, UniProt P62487)
SUPT4H1 (Transcription elongation factor SPT4, UniProt P63272)
ELOA (Elongin-A, UniProt Q14241)
RPRD2 (Regulation of nuclear pre-mRNA domain-containing protein 2, UniProt Q5VT52)
CDC73 (Parafibromin, UniProt Q6P1J9)
CTR9 (RNA polymerase-associated protein CTR9 homolog, UniProt Q6PD62)
PAF1 (RNA polymerase II-associated factor 1 homolog, UniProt Q8N7H5)
LEO1 (RNA polymerase-associated protein LEO1, UniProt Q8WVC0)
IWS1 (Protein IWS1 homolog, UniProt Q96ST2)
SETD5 (Histone-lysine N-methyltransferase SETD5, UniProt Q9C0A6)
SKIC8 (Superkiller complex protein 8, UniProt Q9GZS3)

hu.MAP: huMAP3_12111.1
Evidence: machine learning method evidence used in automatic assertion (ECO:0008004)

Complex: Predicted complex CDC73-CTR9-ELOA-IWS1 and others
Complex Portal accession: CPX-16439